Organism: Tenacibaculum lutimaris. Proteins placed by automatic annotation (unreviewed entries).

Sub-pathway: 7,8-diaminononanoate from 8-amino-7-oxononanoate (SAM route)
Step 1 of 1: adenosylmethionine--8-amino-7-oxononanoate transaminase (EC 2.6.1.62). Genes: bioA (C8N26_0774, A0A420E1W3)
  (8S)-8-amino-7-oxononanoate + S-adenosyl-L-methionine = S-adenosyl-4-methylsulfanyl-2-oxobutanoate + (7R,8S)-7,8-diammoniononanoate [RHEA:16861]

Sub-pathway: biotin from 7,8-diaminononanoate
Step 1 of 2: dethiobiotin synthase (EC 6.3.3.3). Genes: bioD (C8N26_0775, A0A420E1Y2)
  (7R,8S)-7,8-diammoniononanoate + CO2 + ATP = (4R,5S)-dethiobiotin + ADP + phosphate + 3 H(+) [RHEA:15805]
Step 2 of 2: biotin synthase (EC 2.8.1.6). Genes: bioB (C8N26_0769, A0A420E212)
  (4R,5S)-dethiobiotin + (sulfur carrier)-SH + 2 reduced [2Fe-2S]-[ferredoxin] + 2 S-adenosyl-L-methionine = (sulfur carrier)-H + biotin + 2 5'-deoxyadenosine + 2 L-methionine + 2 oxidized [2Fe-2S]-[ferredoxin] [RHEA:22060]

Pathway: biotin biosynthesis (cofactor biosynthesis) in Tenacibaculum lutimaris.
